Organism: Candidatus Desulforudis audaxviator MP104C. Proteins placed by automatic annotation (unreviewed entries).

Sub-pathway: S-adenosylmethioninamine from S-adenosyl-L-methionine
Step 1 of 1: adenosylmethionine decarboxylase (EC 4.1.1.50). Genes: speH (Daud_1085, B1I3N7)
  S-adenosyl-L-methionine + H(+) = S-adenosyl 3-(methylsulfanyl)propylamine + CO2 [RHEA:15981]

Pathway: S-adenosylmethioninamine biosynthesis (amine and polyamine biosynthesis) in Candidatus Desulforudis audaxviator MP104C.
